Organism: Mycolicibacterium madagascariense. Proteins placed by automatic annotation (unreviewed entries).

Sub-pathway: L-histidine from 5-phospho-alpha-D-ribose 1-diphosphate
Step 1 of 9: ATP phosphoribosyltransferase (EC 2.4.2.17). Genes: hisG (MMAD_33730, A0A7I7XIR1)
  1-(5-phospho-beta-D-ribosyl)-ATP + diphosphate = 5-phospho-alpha-D-ribose 1-diphosphate + ATP [RHEA:18473]
Step 2 of 9: phosphoribosyl-ATP diphosphatase (EC 3.6.1.31). Genes: hisE (MMAD_33740, A0A7I7XIP4)
  1-(5-phospho-beta-D-ribosyl)-ATP + H2O = 1-(5-phospho-beta-D-ribosyl)-5'-AMP + diphosphate + H(+) [RHEA:22828]
Step 3 of 9: phosphoribosyl-AMP cyclohydrolase (EC 3.5.4.19); phosphoribosyl-ATP diphosphatase (EC 3.6.1.31). Genes: hisI (MMAD_27030, A0A7I7XGS5)
  1-(5-phospho-beta-D-ribosyl)-5'-AMP + H2O = 1-(5-phospho-beta-D-ribosyl)-5-[(5-phospho-beta-D-ribosylamino)methylideneamino]imidazole-4-carboxamide [RHEA:20049]
  1-(5-phospho-beta-D-ribosyl)-ATP + H2O = 1-(5-phospho-beta-D-ribosyl)-5'-AMP + diphosphate + H(+) [RHEA:22828]
Step 4 of 9: 1-(5-phosphoribosyl)-5-[(5-phosphoribosylamino)methylideneamino]imidazole-4-carboxamide isomerase (EC 5.3.1.16); phosphoribosylanthranilate isomerase (EC 5.3.1.24). Genes: priA_2 (MMAD_27000, A0A7I7XH27)
  1-(5-phospho-beta-D-ribosyl)-5-[(5-phospho-beta-D-ribosylamino)methylideneamino]imidazole-4-carboxamide = 5-[(5-phospho-1-deoxy-D-ribulos-1-ylimino)methylamino]-1-(5-phospho-beta-D-ribosyl)imidazole-4-carboxamide [RHEA:15469]
  N-(5-phospho-beta-D-ribosyl)anthranilate = 1-(2-carboxyphenylamino)-1-deoxy-D-ribulose 5-phosphate [RHEA:21540]
Step 5 of 9: imidazole glycerol-phosphate synthase (EC 4.3.2.10). Genes: hisF (MMAD_27020, A0A7I7XGS6)
  5-[(5-phospho-1-deoxy-D-ribulos-1-ylimino)methylamino]-1-(5-phospho-beta-D-ribosyl)imidazole-4-carboxamide + L-glutamine = D-erythro-1-(imidazol-4-yl)glycerol 3-phosphate + 5-amino-1-(5-phospho-beta-D-ribosyl)imidazole-4-carboxamide + L-glutamate + H(+) [RHEA:24793]
Step 5 of 9: imidazole glycerol-phosphate synthase (EC 4.3.2.10); glutaminase (EC 3.5.1.2). Genes: hisH (MMAD_26990, A0A7I7XGS2)
  5-[(5-phospho-1-deoxy-D-ribulos-1-ylimino)methylamino]-1-(5-phospho-beta-D-ribosyl)imidazole-4-carboxamide + L-glutamine = D-erythro-1-(imidazol-4-yl)glycerol 3-phosphate + 5-amino-1-(5-phospho-beta-D-ribosyl)imidazole-4-carboxamide + L-glutamate + H(+) [RHEA:24793]
  L-glutamine + H2O = L-glutamate + NH4(+) [RHEA:15889]
Step 6 of 9: imidazoleglycerol-phosphate dehydratase (EC 4.2.1.19). Genes: hisB (MMAD_26980, A0A7I7XGX1)
  D-erythro-1-(imidazol-4-yl)glycerol 3-phosphate = 3-(imidazol-4-yl)-2-oxopropyl phosphate + H2O [RHEA:11040]
Step 7 of 9: histidinol-phosphate transaminase (EC 2.6.1.9). Genes: hisC (MMAD_26970, A0A7I7XGR3)
  L-histidinol phosphate + 2-oxoglutarate = 3-(imidazol-4-yl)-2-oxopropyl phosphate + L-glutamate [RHEA:23744]
Step 8 of 9: histidinol-phosphatase (EC 3.1.3.15). Genes: MMAD_04380 (A0A7I7XB21), MMAD_17370 (A0A7I7XDA2)
  L-histidinol phosphate + H2O = L-histidinol + phosphate [RHEA:14465]
Step 9 of 9: histidinol dehydrogenase (EC 1.1.1.23). Genes: hisD (MMAD_26960, A0A7I7XGU6)
  L-histidinol + 2 NAD(+) + H2O = L-histidine + 2 NADH + 3 H(+) [RHEA:20641]

Pathway: L-histidine biosynthesis (amino-acid biosynthesis) in Mycolicibacterium madagascariense.
